Target: Dcaf12
Organism: Rattus norvegicus (translated from human by orthology)
Evidence: text mining, prediction, high-throughput screens or automatic expansion of pathway diagrams; not curated as such by hand
Identifier: M0RC41

Text-mined or predicted regulation:
1. Transcription factors without a cited paper, each regulates transcription of Dcaf12: A0A8I5ZMQ8, E2f4, Ets1, Foxa1, Mitf, Tal1, Tfap2c [PAZAR, DoRothEA confidence D]; A6KC47, Tp53 [ARACNe-GTEx, PAZAR, DoRothEA confidence D]